Pathway: Selenocompound metabolism - Neisseria shayeganii
KEGG pathway nsg00450
Organism: Neisseria shayeganii (Prokaryotes > Bacteria > Betaproteobacteria > Neisseria)
Derived from the reference map by orthology, which does not show that the pathway is active here.
Class: Metabolism > Metabolism of other amino acids

[Reactions]
- Selenohomocysteine => L-Selenomethionine. Selenohomocysteine + 5-Methyltetrahydropteroyltri-L-glutamate <=> L-Selenomethionine + Tetrahydropteroyltri-L-glutamate (R09365, EC 2.1.1.14). Catalysed by 5-methyltetrahydropteroyltriglutamate--homocysteine methyltransferase: metE (H3L94_11245).
- L-Selenomethionine => Selenomethionyl-tRNA(Met). ATP + L-Selenomethionine + tRNA(Met) <=> AMP + Diphosphate + Selenomethionyl-tRNA(Met) (R04773, EC 6.1.1.10). Catalysed by methionyl-tRNA synthetase: metG (H3L94_03855).
- Selenite => Hydrogen selenide. Hydrogen selenide + 3 NADP+ + 3 H2O <=> Selenite + 3 NADPH + 5 H+ (R03596, EC 1.8.1.9). Catalysed by thioredoxin reductase (NADPH): trxB (H3L94_06810).
- Methylselenic acid => Methaneselenol. 2 NADPH + 2 H+ + Methylselenic acid <=> 2 NADP+ + 2 H2O + Methaneselenol (R09372, EC 1.8.1.9). Catalysed by thioredoxin reductase (NADPH): trxB.
